Organism: Tripterygium wilfordii
Source: MapMan bin assignment (PLAZA 5.0)

Genes assigned to this bin (1):
- TWI12G1144

MapMan bin: Protein biosynthesis > organelle machinery > mitochondrial ribosome > large ribosomal subunit proteome > component mtRPL27
Identifier: 17.7.1.1.24
Parent bin: Protein biosynthesis > organelle machinery > mitochondrial ribosome > large ribosomal subunit proteome
